A KEGG organism pathway
Organism: Rahnella inusitata (Prokaryotes > Bacteria > Enterobacteria > Rahnella)
Genes are placed on KEGG's reference pathway by orthology. The organism may not use every step.

Reactions:
* D-Glucose 1-phosphate => dTDP-glucose. dTTP + D-Glucose 1-phosphate <=> Diphosphate + dTDP-glucose (R02328, EC 2.7.7.24). Catalysed by glucose-1-phosphate thymidylyltransferase: rfbA (I2123_15020).
* dTDP-glucose => dTDP-4-oxo-6-deoxy-D-glucose. dTDP-glucose <=> dTDP-4-oxo-6-deoxy-D-glucose + H2O (R06513, EC 4.2.1.46). Catalysed by dTDP-glucose 4,6-dehydratase: rfbB (I2123_15030).

The pathway described above: Acarbose and validamycin biosynthesis - Rahnella inusitata
KEGG pathway riu00525
Class: Metabolism > Biosynthesis of other secondary metabolites
